Organism: Jonesia denitrificans DSM 20603, genome GCF_000024065.1 (Actinomycetota); 3 of 8 orthologous groups of one pathway present.

- UbiE, Ubiquinone/menaquinone biosynthesis C-methylase UbiE/MenG (COG2226): JDEN_RS02670 (WP_015770830.1, 235 aa), JDEN_RS03760 (WP_041287805.1, 247 aa), JDEN_RS08520 (WP_105597265.1, 304 aa), JDEN_RS13110 (WP_015772182.1, 274 aa)
- CypX, Cytochrome P450 (COG2124; EC 1.14.14.46): JDEN_RS00750 (WP_012805929.1, 383 aa)
  a C2-C8-saturated long-chain fatty acyl-[ACP] + 2 reduced [flavodoxin] + 3 O2 = 6-carboxyhexanoyl-[ACP] + a fatty aldehyde + 2 oxidized [flavodoxin] + 3 H2O + 3 H(+)
- BirA2, Biotin-protein ligase (COG0340; EC 6.3.4.15): JDEN_RS04260 (WP_015771141.1, 278 aa)
  biotin + L-lysyl-[protein] + ATP = N(6)-biotinyl-L-lysyl-[protein] + AMP + diphosphate + H(+)
Not found in this genome: BioW (COG1424), BioF (COG0156), BioA (COG0161), BioD (COG0132), BioB (COG0502)

Pathway or system: Biotin biosynthesis.
